Pathway: Cationic antimicrobial peptide (CAMP) resistance - Diaphorobacter sp. HDW4A
KEGG pathway dih01503
Organism: Diaphorobacter sp. HDW4A (Prokaryotes > Bacteria > Betaproteobacteria > Diaphorobacter)
Derived from the reference map by orthology, which does not show that the pathway is active here.
Class: Human Diseases > Drug resistance: antimicrobial

Cationic antimicrobial peptides (CAMPs) play an important role in host defense against microbial infection and are key components of the innate immune response. These are found among all classes of life ranging from prokaryotes to humans. In addition to the natural peptides, thousands of synthetic variants have been produced. CAMPs weaken the integrity of the bacterial inner and outer membranes and subsequently kill bacterial cells. On the other hand, bacteria have developed a number of mechanisms against CAMPs. These resistance mechanisms include decreased affinity to CAMPs by substitution of anionic cell surface constituents with cationic molecules; biosynthesis and crosslinking of cell envelope components; external trapping mechanisms that bind or neutralize the CAMPs by direct secretion of proteins, or the release of CAMPs binding molecules from the host cell surface; membrane efflux pumps; and production of peptidases.

## Interactions and regulation (reference wiring, genes placed by orthology)
  G7047_21215 [acrA]/G7047_03755 [acrA] binds G7047_21220 [acrB].
  The complex of G7047_21215 [acrA]/G7047_03755 [acrA] + G7047_21220 [acrB] binds G7047_10450 [tolC].
  lpxA activates KDO2-lipid A.
  G7047_21095 [dltC] binds D-Alanine.

## Genes
  G7047_17535: response regulator transcription factor [K07660]
  G7047_11385: response regulator transcription factor [K07660]
  G7047_25380: phosphoethanolamine transferase [K03760; EC 2.7.8.43]
  G7047_08170: phosphoethanolamine--lipid A transferase [K03760; EC 2.7.8.43]
  G7047_16285: AMIN domain-containing protein [K01448; EC 3.5.1.28]
  G7047_28460: DegQ family serine endoprotease [K04771; EC 3.4.21.107]
  G7047_01195: DegQ family serine endoprotease [K04771; EC 3.4.21.107]
  G7047_21000: thiol:disulfide interchange protein DsbA/DsbL [K03673; EC 1.8.4.15]
  G7047_05240: peptidyl-prolyl cis-trans isomerase [K03767; EC 5.2.1.8]
  G7047_21215: efflux RND transporter periplasmic adaptor subunit [K03585]
  G7047_03755: efflux RND transporter periplasmic adaptor subunit [K03585]
  G7047_21220: efflux RND transporter permease subunit [K18138]
  G7047_10450: TolC family outer membrane protein [K12340]
  lpxA (G7047_12685): acyl-ACP--UDP-N-acetylglucosamine O-acyltransferase [K00677; EC 2.3.1.129]
  G7047_21100: D-alanine--poly(phosphoribitol) ligase [K03367; EC 6.1.1.13]
  G7047_21095: acyl carrier protein [K14188; EC 6.1.1.13]
